A KEGG organism pathway
Organism: Moraxella bovoculi (Prokaryotes > Bacteria > other Gammaproteobacteria > Moraxella)
Projected from a reference pathway through KEGG orthologs, so not all of it need apply to this organism.

Reaction sequence 1 (genes listed for only part of it)
(1) GTP => 2,5-Diamino-6-(5-phospho-D-ribosylamino)pyrimidin-4(3H)-one. GTP + 4 H2O <=> Formate + 2,5-Diamino-6-(5-phospho-D-ribosylamino)pyrimidin-4(3H)-one + 2 Orthophosphate (R00425, EC 3.5.4.25). Catalysed by GTP cyclohydrolase II: AAX09_06665; 3,4-dihydroxy 2-butanone 4-phosphate synthase / GTP cyclohydrolase II: AAX09_10180.
(2) 2,5-Diamino-6-(5-phospho-D-ribosylamino)pyrimidin-4(3H)-one => 5-Amino-6-(5'-phosphoribosylamino)uracil. 2,5-Diamino-6-(5-phospho-D-ribosylamino)pyrimidin-4(3H)-one + H2O <=> 5-Amino-6-(5'-phosphoribosylamino)uracil + Ammonia (R03459, EC 3.5.4.26). Catalysed by diaminohydroxyphosphoribosylaminopyrimidine deaminase / 5-amino-6-(5-phosphoribosylamino)uracil reductase: AAX09_10220.
(3) 5-Amino-6-(5'-phosphoribosylamino)uracil => 5-Amino-6-(5'-phospho-D-ribitylamino)uracil. 5-Amino-6-(5'-phospho-D-ribitylamino)uracil + NADP+ <=> 5-Amino-6-(5'-phosphoribosylamino)uracil + NADPH + H+ (R03458, EC 1.1.1.193). Catalysed by diaminohydroxyphosphoribosylaminopyrimidine deaminase / 5-amino-6-(5-phosphoribosylamino)uracil reductase: AAX09_10220.
(4) 5-Amino-6-(5'-phospho-D-ribitylamino)uracil => 5-Amino-6-(1-D-ribitylamino)uracil. Reaction R07280. No gene is listed for this step.
(5) New starting compound: D-Ribulose 5-phosphate => L-3,4-Dihydroxybutan-2-one 4-phosphate. D-Ribulose 5-phosphate <=> L-3,4-Dihydroxybutan-2-one 4-phosphate + Formate (R07281, EC 4.1.99.12). Catalysed by 3,4-dihydroxy 2-butanone 4-phosphate synthase / GTP cyclohydrolase II: AAX09_10180.
(6) 5-Amino-6-(1-D-ribitylamino)uracil + L-3,4-Dihydroxybutan-2-one 4-phosphate => 6,7-Dimethyl-8-(D-ribityl)lumazine. 5-Amino-6-(1-D-ribitylamino)uracil + L-3,4-Dihydroxybutan-2-one 4-phosphate <=> 6,7-Dimethyl-8-(D-ribityl)lumazine + 2 H2O + Orthophosphate (R04457, EC 2.5.1.78). Catalysed by 6,7-dimethyl-8-ribityllumazine synthase: AAX09_00785.
(7) 6,7-Dimethyl-8-(D-ribityl)lumazine => Riboflavin. 2 6,7-Dimethyl-8-(D-ribityl)lumazine <=> Riboflavin + 5-Amino-6-(1-D-ribitylamino)uracil (R00066, EC 2.5.1.9). Catalysed by riboflavin synthase: AAX09_10215.
(8) Riboflavin => FMN. ATP + Riboflavin <=> ADP + FMN (R00549, EC 2.7.1.26). Catalysed by riboflavin kinase / FMN adenylyltransferase: AAX09_02560.
(9) FMN => FAD. ATP + FMN <=> Diphosphate + FAD (R00161, EC 2.7.7.2). Catalysed by riboflavin kinase / FMN adenylyltransferase: AAX09_02560.

The pathway described above: Riboflavin metabolism - Moraxella bovoculi
KEGG pathway mbl00740
Class: Metabolism > Metabolism of cofactors and vitamins
